Pathway: Cyanoamino acid metabolism - Leadbetterella byssophila
KEGG pathway lby00460
Organism: Leadbetterella byssophila (Prokaryotes > Bacteria > Bacteroidota > Leadbetterella)
Genes are placed on KEGG's reference pathway by orthology. The organism may not use every step.
Class: Metabolism > Metabolism of other amino acids

[Reactions]
L-Asparagine => L-Aspartate. L-Asparagine + H2O <=> L-Aspartate + Ammonia (R00485, EC 3.5.1.1). Catalysed by L-asparaginase: Lbys_0436; L-asparaginase / beta-aspartyl-peptidase: Lbys_1513.
3-Cyano-L-alanine => gamma-Glutamyl-beta-cyanoalanine. 3-Cyano-L-alanine + L-Glutamate <=> gamma-Glutamyl-beta-cyanoalanine + H2O (R03970, EC 2.3.2.2). Catalysed by gamma-glutamyltranspeptidase / glutathione hydrolase: Lbys_2774, Lbys_3060.
3-Aminopropiononitrile => gamma-Glutamyl-beta-aminopropiononitrile. 3-Aminopropiononitrile + L-Glutamate <=> gamma-Glutamyl-beta-aminopropiononitrile + H2O (R03971, EC 2.3.2.2). Catalysed by gamma-glutamyltranspeptidase / glutathione hydrolase: Lbys_2774, Lbys_3060.
Dhurrin => (S)-4-Hydroxymandelonitrile. Dhurrin + H2O <=> (S)-4-Hydroxymandelonitrile + beta-D-Glucose (R10035, EC 3.2.1.21). Catalysed by beta-glucosidase: Lbys_0274, Lbys_1260.
Glycine <=> L-Serine. 5,10-Methylenetetrahydrofolate + Glycine + H2O <=> Tetrahydrofolate + L-Serine (R00945, EC 2.1.2.1). Catalysed by glycine hydroxymethyltransferase: Lbys_1737.
Prunasin => Mandelonitrile. Prunasin + H2O <=> Mandelonitrile + D-Glucose (R02558, EC 3.2.1.21). Catalysed by beta-glucosidase: Lbys_0274, Lbys_1260.
Amygdalin => Prunasin. Prunasin + D-Glucose <=> Amygdalin + H2O (R02985, EC 3.2.1.21). Catalysed by beta-glucosidase: Lbys_0274, Lbys_1260.
Lotaustralin => (2R)-2-Hydroxy-2-methylbutanenitrile. Lotaustralin + H2O <=> (2R)-2-Hydroxy-2-methylbutanenitrile + beta-D-Glucose (R10039, EC 3.2.1.21). Catalysed by beta-glucosidase: Lbys_0274, Lbys_1260.
Linamarin => Acetone cyanohydrin. Linamarin + H2O <=> Acetone cyanohydrin + beta-D-Glucose (R10040, EC 3.2.1.21). Catalysed by beta-glucosidase: Lbys_0274, Lbys_1260.

[Compounds on the reference map, across all species]
Ammonia; Glycine; L-Aspartate; L-Serine; L-Phenylalanine; L-Tyrosine; L-Cysteine; L-Asparagine; L-Valine; Glutamate; L-Isoleucine; Formamide; Mandelonitrile; Prunasin; Hydrogen cyanide; Alanine; Linamarin; 3-Cyano-L-alanine; Acetone cyanohydrin; N-Hydroxy-L-tyrosine; (E)-2-Methylpropanal oxime; (S)-4-Hydroxymandelonitrile; (E)-4-Hydroxyphenylacetaldoxime; Dhurrin; 3-Aminopropiononitrile; gamma-Glutamyl-beta-cyanoalanine; alpha-Aminopropiononitrile; gamma-Amino-gamma-cyanobutanoate; gamma-Glutamyl-beta-aminopropiononitrile; Amygdalin; Lotaustralin; N,N-Dihydroxy-L-tyrosine; Phenylacetonitrile; (Z)-Phenylacetaldehyde oxime; (2R)-2-Hydroxy-2-methylbutanenitrile; (E)-2-Methylbutanal oxime; N-Hydroxy-L-phenylalanine; (E)-Phenylacetaldoxime; N,N-Dihydroxy-L-phenylalanine; N-Hydroxy-L-isoleucine; N,N-Dihydroxy-L-isoleucine; (Z)-2-Methylbutanal oxime; N-Hydroxy-L-valine; N,N-Dihydroxy-L-valine; (Z)-2-Methylpropanal oxime

[Related pathways]
Alanine, aspartate and glutamate metabolism; Glycine, serine and threonine metabolism; Cysteine and methionine metabolism; Valine, leucine and isoleucine biosynthesis; Tyrosine metabolism; Phenylalanine metabolism; beta-Alanine metabolism; Selenocompound metabolism; D-Amino acid metabolism; Glutathione metabolism; Nitrogen metabolism
